Threonine and Lysine Metabolism in Dethiosulfovibrio peptidovorans DSM 11002
Subsystem of EMBL GEMs Dethiosulfovibrio peptidovorans DSM 11002, a genome-scale metabolic model of Dethiosulfovibrio peptidovorans DSM 11002. It holds 12 reactions and 16 genes.
The model file names no subsystems; reactions are grouped by the subsystem or pathway that their identifiers have in BiGG, VMH, KEGG or MetaCyc, so a group may be only a fragment of its pathway.

1. Aspartate kinase (ASPK), EC 2.7.2.4
   L-Aspartate + ATP <=> 4-Phospho-L-aspartate + ADP  (cytosol)
   Genes: WP_005660636.1 or WP_005660932.1 or WP_005662453.1

2. Aspartate-semialdehyde dehydrogenase (ASAD), EC 1.2.1.11
   L-Aspartate 4-semialdehyde + NADP+ + Phosphate <=> 4-Phospho-L-aspartate + H+ + NADPH  (cytosol)
   Genes: WP_005660933.1

3. L-allo-threonine dehydrogenase (ATHRDHr), EC 1.1.1.381
   L-Allo-threonine + NADP+ <=> L-2-Amino-3-oxobutanoate + H+ + NADPH  (cytosol)

4. Homoserine dehydrogenase (NADPH) (HSDy), EC 1.1.1.3
   L-Homoserine + NADP+ <=> L-Aspartate 4-semialdehyde + H+ + NADPH  (cytosol)
   Genes: WP_005660932.1 or WP_005660934.1

5. Dihydrodipicolinate synthase (DHDPS)
   L-Aspartate 4-semialdehyde + Pyruvate => 2,3-Dihydrodipicolinate + H+ + 2 H2O  (cytosol)
   Genes: WP_005660621.1

6. Homoserine kinase (HSK), EC 2.7.1.39
   ATP + L-Homoserine => ADP + H+ + O-Phospho-L-homoserine  (cytosol)
   Genes: WP_005662455.1

7. Threonine synthase (THRS), EC 4.2.3.1
   H2O + O-Phospho-L-homoserine => Phosphate + L-Threonine  (cytosol)
   Genes: WP_005660108.1 or WP_005662457.1

8. Succinyl-diaminopimelate desuccinylase (SDPDS), EC 3.5.1.18
   H2O + N-Succinyl-LL-2,6-diaminoheptanedioate => LL-2,6-Diaminoheptanedioate + Succinate  (cytosol)
   Genes: WP_005660674.1 or WP_005660699.1 or WP_005661181.1

9. Diaminopimelate epimerase (DAPE), EC 5.1.1.7
   LL-2,6-Diaminoheptanedioate <=> Meso-2,6-Diaminoheptanedioate  (cytosol)
   Genes: WP_005659647.1

10. Diaminopimelate decarboxylase (DAPDC), EC 4.1.1.20
   Meso-2,6-Diaminoheptanedioate + H+ => CO2 + L-Lysine  (cytosol)
   Genes: WP_005659650.1

11. Succinyldiaminopimelate transaminase (SDPTA), EC 2.6.1.17
   2-Oxoglutarate + N-Succinyl-LL-2,6-diaminoheptanedioate <=> L-Glutamate + N-Succinyl-2-L-amino-6-oxoheptanedioate  (cytosol)
   Genes: WP_005660638.1

12. Tetrahydrodipicolinate succinylase (THDPS), EC 2.3.1.117
   H2O + Succinyl-CoA + 2,3,4,5-Tetrahydrodipicolinate => CoA + N-Succinyl-2-L-amino-6-oxoheptanedioate  (cytosol)
   Genes: WP_005659833.1

Genes: WP_005660933.1, WP_005660636.1, WP_005660932.1, WP_005662453.1, WP_005659650.1, WP_005659647.1, WP_005660621.1, WP_005660934.1, WP_005662455.1, WP_005660674.1, WP_005660699.1, WP_005661181.1, WP_005660638.1, WP_005659833.1, WP_005660108.1, WP_005662457.1